Carbohydrate-active enzymes of one genome, by CAZy family (locus or protein name [GenBank protein]).
Glycoside Hydrolases (GH) in 7 proteins; GlycosylTransferases (GT) in 25 proteins; Carbohydrate Esterases (CE) in 1 proteins; Carbohydrate-Binding Modules (CBM) in 1 proteins

GH3 (1): RJG57_05235 [WNL26574.1]
GH17 (1): RJG57_06825 [WNL24766.1]
GH17+GT2 (1): RJG57_06450 [WNL24693.1]
GH23 (1): RJG57_05465 [WNL26619.1]
GH23+CBM50 (1): RJG57_04635 [WNL26462.1]
GH24 (1): RJG57_03985 [WNL26333.1]
GH102 (1): RJG57_10305 [WNL25425.1]
GT2 (8): RJG57_10545 [WNL25473.1]; RJG57_10585 [WNL25480.1]; RJG57_08685 [WNL25122.1]; RJG57_04405 [WNL26417.1]; RJG57_08635 [WNL25112.1]; RJG57_08680 [WNL25121.1]; RJG57_08695 [WNL25124.1]; RJG57_10565 [WNL25476.1]
GT4 (3): RJG57_08590 (fragment) [WNL25103.1]; RJG57_08650 [WNL25115.1]; RJG57_04980 [WNL26529.1]
GT9 (3): RJG57_08735 (WaaC) [WNL26723.1]; RJG57_08630 [WNL25111.1]; RJG57_08620 [WNL25109.1]
GT19 (1): RJG57_10855 (LpxB) [WNL25534.1]
GT28 (1): RJG57_08135 [WNL25022.1]
GT30 (1): RJG57_09650 (WaaA) [WNL25302.1]
GT51 (1): RJG57_09095 [WNL25192.1]
GT119 (2): RJG57_08130 [WNL25021.1]; RJG57_07570 [WNL24911.1]
GTnc (4): RJG57_10610 (PseG) [WNL25485.1]; RJG57_04970 [WNL26527.1]; RJG57_04935 [WNL26520.1]; RJG57_04960 [WNL26525.1]
CE11 (1): RJG57_10150 (LpxC) (fragment) [WNL25395.1]

Together, these records describe Arcobacter sp. AZ-2023 LEO 70.